Cell cycle organisation > cytokinesis > phragmoplast disassembly > NACK-PQR signalling pathway > MAPK-kinase (NQK/ANQ)
Trifolium pratense, MapMan bin assignment (PLAZA 5.0)

Identifier: 13.4.4.1.3
Parent bin: Cell cycle organisation > cytokinesis > phragmoplast disassembly > NACK-PQR signalling pathway

Genes assigned to this bin (3):
- TPR.G18098
- TPR.G33489
- TPR.G9468
